Protein lipoylation via exogenous pathway in Paenibacillus anaericanus

Class: Protein modification. Proteins placed by automatic annotation (unreviewed entries).

Sub-pathway: protein N(6)-(lipoyl)lysine from lipoate
Step 1 of 2: lipoate--protein ligase (EC 6.3.1.20). Genes: EJP82_13120 (A0A3S1DVX3)
  L-lysyl-[lipoyl-carrier protein] + (R)-lipoate + ATP = N(6)-[(R)-lipoyl]-L-lysyl-[lipoyl-carrier protein] + AMP + diphosphate + H(+) [RHEA:49288]
